L-tyrosine degradation I

Organism: Mimulus guttatus
Source: MguttatusCyc enzyme list, placed on PMN pathways by enzyme name (computationally predicted pathway/genome database)

Identifier: TYRFUMCAT-PWY
Synonyms: tyrosine fumarate catabolism
Pathway class: L-tyrosine Degradation
Evidence in the reference record: computational

Summary (from the reference record of this pathway):
This pathway of L-tyrosine degradation has been characterized in mammals, some bacteria, and the fungi Aspergillus nidulans and Aspergillus fumigatus [PMID 9734339, 7568087, 15262943, 19028908] and reviewed in [PMID 15581571] and [PMID 11567547]. L-Phenylalanine degradation shares this pathway after its initial hydroxylation to L-tyrosine (see MetaCyc pathway L-phenylalanine degradation I (aerobic)). Aspergillus nidulans also degrades phenylacetate via 2-hydroxyphenylacetate to homogentisate using this pathway [PMID 7673153]. The pathway ends in intermediates of central metabolism, as indicated by the pathway links. Deficiencies of enzymes in this pathway have been associated with several human genetic disorders (as indicated in the comments for the individual enzymes in this pathway). Homogentisate is a central intermediate. In addition to being further catabolized, it can also be a biosynthetic precursor for melanins (in [PMID 8071207]), and is used by higher plants in the biosynthesis of plastoquinone and tocopherols (in [PMID 15157070] and reviewed in [PMID 15581571]) (see MetaCyc pathways plastoquinol-9 biosynthesis I and vitamin E biosynthesis (tocopherols)).

This pathway does not occur in Escherichia coli and Salmonella, which cannot utilize L-tyrosine as a carbon and energy source (McFall, E. and Newman E. G. in [Neidhardt87]). The pathway is also lacking in the yeast Saccharomyces cerevisiae which uses a limited number of carbon sources for growth, but can use most amino acids as sole nitrogen source (in [PMID 15933030]) (see MetaCyc pathways L-phenylalanine degradation II (anaerobic) and L-phenylalanine degradation III).

A variation of this pathway has been reported in some Gram positive bacteria that can degrade L-tyrosine via 2,5-dihydroxyphenylacetate (homoprotocatechuate), rather than homogentisate, to pyruvate and succinate [PMID 931949, 20216]. Another variation has been shown in the gram positive bacterium Nocardia sp. 239 which can degrade L-tyrosine to homogentisate via p-hydroxyphenylpyruvate, p-hydroxyphenylacetaldehyde, and p-hydroxyphenylacetate. D- and L-phenylalanine were similarly degraded by this organism via the corresponding non-hydroxylated compounds [deBoer88a]. There is also evidence that the yeast Yarrowia lipolytica can degrade tyrosine to homogentisate through these intermediates [PMID 11472920]. Among the archaea, however, there is little information regarding aromatic amino acid degradation, even in the well studied hyperthermophile Pyrococcus furiosus (in [PMID 15803651]), although a preliminary pathway has been proposed [PMID 8206994].

Reaction steps:
1. L-tyrosine + 2-oxoglutarate <=> 3-(4-hydroxyphenyl)pyruvate + L-glutamate (EC 2.6.1.1, 2.6.1.57, 2.6.1.5, 2.6.1.27; TYROSINE-AMINOTRANSFERASE-RXN)
   enzyme: tyrosine aminotransferase, encoded by Migut.M00778, Migut.M00158, Migut.D01039, Migut.F00421
2. 3-(4-hydroxyphenyl)pyruvate + dioxygen => CO2 + homogentisate (EC 1.13.11.27; 4-HYDROXYPHENYLPYRUVATE-DIOXYGENASE-RXN)
   enzyme: 4-hydroxyphenylpyruvate dioxygenase, encoded by Migut.M00071
3. dioxygen + homogentisate => H+ + 4-maleyl-acetoacetate (EC 1.13.11.5; HOMOGENTISATE-12-DIOXYGENASE-RXN)
   enzyme: homogentisate oxygenase, encoded by Migut.M00760
4. 4-maleyl-acetoacetate => 4-fumaryl-acetoacetate (EC 5.2.1.2; MALEYLACETOACETATE-ISOMERASE-RXN)
   no enzyme is linked to this step in the database
5. 4-fumaryl-acetoacetate + H2O => fumarate + acetoacetate + H+ (EC 3.7.1.2; FUMARYLACETOACETASE-RXN)
   enzyme: fumarylacetoacetate hydrolase, encoded by Migut.M01391

Genes (7): Migut.M00778, Migut.M00158, Migut.D01039, Migut.F00421, Migut.M00071, Migut.M00760, Migut.M01391
